EMBL GEMs Atopococcus tabaci DSM 17538: Valine, leucine, and isoleucine metabolism
Organism: Atopococcus tabaci DSM 17538
7 reactions and 2 genes.
The model file names no subsystems; reactions are grouped by the subsystem or pathway that their identifiers have in BiGG, VMH, KEGG or MetaCyc, so a group may be only a fragment of its pathway.

- H+ + 2 Pyruvate -> (S)-2-Acetolactate + CO2 in the cytosol. Acetolactate synthase (EC 2.2.1.6), no gene assigned.
- (R)-2,3-Dihydroxy-3-methylbutanoate + NADP+ <-> (S)-2-Acetolactate + H+ + NADPH in the cytosol. Ketol-acid reductoisomerase (2,3-dihydroxy-3-methylbutanoate) (EC 1.1.1.86), no gene assigned.
- (R)-2,3-Dihydroxy-3-methylbutanoate -> 3-Methyl-2-oxobutanoate + H2O in the cytosol. Dihydroxy-acid dehydratase (2,3-dihydroxy-3-methylbutanoate) (EC 4.2.1.9), encoded by WP_035444866.1.
- 2-Oxoglutarate + L-Valine <-> 3-Methyl-2-oxobutanoate + L-Glutamate in the cytosol. Valine transaminase (EC 2.6.1.6), encoded by WP_028273625.1.
- 2-Oxoglutarate + L-Isoleucine <-> (S)-3-Methyl-2-oxopentanoate + L-Glutamate in the cytosol. Isoleucine transaminase (EC 2.6.1.42), encoded by WP_028273625.1.
- 2-Oxoglutarate + L-Leucine <-> 4-Methyl-2-oxopentanoate + L-Glutamate in the cytosol. Leucine transaminase (EC 2.6.1.67), encoded by WP_028273625.1.
- H2O + L-Leucine + NAD+ <-> 4-Methyl-2-oxopentanoate + H+ + NADH + Ammonium in the cytosol. L leucine dehydrogenase (EC 1.4.1.9), no gene assigned.